LPS lipid A biosynthesis in Mobiluncus mulieris ATCC 35239

Class: Bacterial outer membrane biogenesis. Proteins placed by automatic annotation (unreviewed entries).

Member: glucosamine-1-phosphate N-acetyltransferase (EC 2.3.1.157); UDP-N-acetylglucosamine diphosphorylase (EC 2.7.7.23). Genes: glmU (HMPREF0580_0040, E0QMC6)
  alpha-D-glucosamine 1-phosphate + acetyl-CoA = N-acetyl-alpha-D-glucosamine 1-phosphate + CoA + H(+) [RHEA:13725]
  N-acetyl-alpha-D-glucosamine 1-phosphate + UTP + H(+) = UDP-N-acetyl-alpha-D-glucosamine + diphosphate [RHEA:13509]
